Pathway: Pentose and glucuronate interconversions - Streptomyces griseochromogenes
KEGG pathway sgs00040
Organism: Streptomyces griseochromogenes (Prokaryotes > Bacteria > Actinomycetota > Streptomyces)
Genes are placed on KEGG's reference pathway by orthology. The organism may not use every step.
Class: Metabolism > Carbohydrate metabolism

Reactions:
  UDP-glucose <=> UDP-glucuronate. UDP-glucose + H2O + 2 NAD+ <=> UDP-glucuronate + 2 NADH + 2 H+ (R00286, EC 1.1.1.22). Catalysed by UDPglucose 6-dehydrogenase: AVL59_28170, AVL59_43000.
  Xylitol <=> D-Xylulose. Xylitol + NAD+ <=> D-Xylulose + NADH + H+ (R01896, EC 1.1.1.14). Catalysed by L-iditol 2-dehydrogenase: AVL59_12550, AVL59_39155.
  D-Xylulose <=> D-Xylulose 5-phosphate. ATP + D-Xylulose <=> ADP + D-Xylulose 5-phosphate (R01639, EC 2.7.1.17). Catalysed by xylulokinase: AVL59_31000, AVL59_39390.
  D-Glucose 1-phosphate => UDP-glucose. UTP + D-Glucose 1-phosphate <=> Diphosphate + UDP-glucose (R00289, EC 2.7.7.9). Catalysed by UTP--glucose-1-phosphate uridylyltransferase: AVL59_32945, AVL59_43775.
  D-Mannonate <=> 2-Dehydro-3-deoxy-D-gluconate. D-Mannonate <=> 2-Dehydro-3-deoxy-D-gluconate + H2O (R05606, EC 4.2.1.8). Catalysed by mannonate dehydratase: AVL59_28835.
  D-Xylose <=> D-Xylulose (R01432, EC 5.3.1.5). Catalysed by xylose isomerase: AVL59_30995.
  Xylitol => D-Xylose. Xylitol + Oxygen <=> D-Xylose + Hydrogen peroxide (R07152, EC 1.1.3.41). Catalysed by alditol oxidase: AVL59_12365.
  D-Ribulose 5-phosphate <=> D-Xylulose 5-phosphate (R01529, EC 5.1.3.1). Catalysed by ribulose-phosphate 3-epimerase: AVL59_28650, AVL59_33815.
  D-Ribitol 5-phosphate <=> D-Ribulose 5-phosphate. D-Ribitol 5-phosphate + NADP+ <=> D-Ribulose 5-phosphate + NADPH + H+ (R01525, EC 1.1.1.405). Catalysed by ribitol-5-phosphate 2-dehydrogenase (NADP+) / D-ribitol-5-phosphate cytidylyltransferase: AVL59_40270.
  D-Ribulose <=> D-Ribulose 5-phosphate. ATP + D-Ribulose <=> ADP + D-Ribulose 5-phosphate (R01526, EC 2.7.1.47). Catalysed by D-ribulokinase: AVL59_40685.
  D-Ribulose 1-phosphate <=> Glycerone phosphate + Glycolaldehyde (R12696, EC 4.1.2.17). Catalysed by L-fuculose-phosphate aldolase: AVL59_36030.
  D-Ribitol 5-phosphate <=> CDP-ribitol. CTP + D-Ribitol 5-phosphate <=> Diphosphate + CDP-ribitol (R02921, EC 2.7.7.40). Catalysed by ribitol-5-phosphate 2-dehydrogenase (NADP+) / D-ribitol-5-phosphate cytidylyltransferase: AVL59_40270.

Compounds on the reference map, across all species:
Pyruvate; 2-Oxoglutarate; UDP-glucose; D-Glucose 1-phosphate; Glycerone phosphate; Glycerol; UDP-glucuronate; D-Xylose; D-Glucuronate; D-Ribulose 5-phosphate; 2-Dehydro-3-deoxy-D-gluconate; D-Arabinose; D-Xylulose 5-phosphate; L-Arabinose; Glycolaldehyde; D-Ribulose; D-Xylulose; L-Xylulose; D-Galacturonate; Xylitol; 2,5-Dioxopentanoate; Pectate; Ribitol; D-Lyxose; D-Xylonate; L-Ribulose; D-Mannonate; L-Arabitol; D-Tagaturonate; 3-Dehydro-L-gulonate; Pectin; CDP-ribitol; L-Gulonate; D-Altronate; D-Fructuronate; D-Ribitol 5-phosphate; L-Ribulose 5-phosphate; L-Lyxose; D-Arabitol; D-Xylonolactone; Digalacturonate; L-Glyceraldehyde; D-Xylono-1,4-lactone; beta-D-Glucuronoside; L-Xylulose 5-phosphate; 2-Dehydro-3-deoxy-D-xylonate; 5-Dehydro-4-deoxy-D-glucuronate; (4S)-4,6-Dihydroxy-2,5-dioxohexanoate; (4R,5S)-4,5,6-Trihydroxy-2,3-dioxohexanoate; D-Glucuronate 1-phosphate; L-Xylonate; L-Lyxonate; 4-(4-Deoxy-alpha-D-gluc-4-enuronosyl)-D-galacturonate; L-Xylulose 1-phosphate; 3-Dehydro-L-gulonate 6-phosphate; L-Galactonate; 2-Dehydro-3-deoxy-L-galactonate; D-Ribulose 1-phosphate; 4-Deoxy-L-threo-hex-4-enopyranuronate

Related pathways:
  Glycolysis / Gluconeogenesis; Citrate cycle (TCA cycle); Pentose phosphate pathway; Galactose metabolism; Ascorbate and aldarate metabolism; Amino sugar and nucleotide sugar metabolism; Glycerolipid metabolism; Inositol phosphate metabolism; Riboflavin metabolism
